Organism: Brevundimonas lenta. Proteins placed by automatic annotation (unreviewed entries).

Member: 3-hydroxyacyl-CoA dehydrogenase (EC 1.1.1.35). Genes: GGR12_000705 (A0A7W6JB51)
  a (3S)-3-hydroxyacyl-CoA + NAD(+) = a 3-oxoacyl-CoA + NADH + H(+) [RHEA:22432]

Pathway: fatty acid beta-oxidation (lipid metabolism) in Brevundimonas lenta.
